# Cell cycle organisation > mitosis and meiosis > meiotic recombination > DNA strand exchange > recombinase (DMC1)

Organism: Solanum lycopersicum
Source: MapMan bin assignment (PLAZA 5.0)

Genes assigned to this bin (1):
- Solyc09g082790.4

Identifier: 13.3.5.4.1
Parent bin: Cell cycle organisation > mitosis and meiosis > meiotic recombination > DNA strand exchange
